# Biosynthesis of various plant secondary metabolites - Pseudomonas khavaziana
KEGG pathway pkv00999
Organism: Pseudomonas khavaziana (Prokaryotes > Bacteria > other Gammaproteobacteria > Pseudomonas)
The steps and any description are KEGG's general ones. This genome's genes are matched to them by orthology.
Only part of this genome's gene assignments is listed here.
Class: Metabolism > Biosynthesis of other secondary metabolites

Reactions
* L-Methionine => S-Adenosyl-L-methionine. Orthophosphate + Diphosphate + S-Adenosyl-L-methionine <=> ATP + L-Methionine + H2O (R00177, EC 2.5.1.6). Catalysed by S-adenosylmethionine synthetase: metK (QYQ93_27185).
